Organism: Marchantia polymorpha
Source: MapMan bin assignment (PLAZA 5.0)

Genes assigned to this bin (1):
- Mapoly0027s0118

MapMan bin: Vesicle trafficking > endocytic trafficking > Retromer-mediated protein recycling > regulatory factor (SNX2)
Identifier: 22.4.2.3
Parent bin: Vesicle trafficking > endocytic trafficking > Retromer-mediated protein recycling
